Heme O biosynthesis in Caballeronia pedi

Class: Porphyrin-containing compound metabolism. Proteins placed by automatic annotation (unreviewed entries).

Sub-pathway: heme O from protoheme
Step 1 of 1: heme o synthase (EC 2.5.1.141). Genes: ctaB (AWB80_00095, A0A157Z237)
  heme b + (2E,6E)-farnesyl diphosphate + H2O = Fe(II)-heme o + diphosphate [RHEA:28070]
